Organism: Halalkalibacter okhensis. Proteins placed by automatic annotation (unreviewed entries).

Sub-pathway: 1-deoxy-D-xylulose 5-phosphate from D-glyceraldehyde 3-phosphate and pyruvate
Step 1 of 1: 1-deoxy-D-xylulose-5-phosphate synthase (EC 2.2.1.7). Genes: dxs (LQ50_14855, A0A0B0IAF0)
  D-glyceraldehyde 3-phosphate + pyruvate + H(+) = 1-deoxy-D-xylulose 5-phosphate + CO2 [RHEA:12605]

Pathway: 1-deoxy-D-xylulose 5-phosphate biosynthesis (metabolic intermediate biosynthesis) in Halalkalibacter okhensis.
